DTMP biosynthesis via salvage pathway in Ruegeria faecimaris

Class: Pyrimidine metabolism. Proteins placed by automatic annotation (unreviewed entries).

Sub-pathway: dTMP from thymine
Step 1 of 2: thymidine phosphorylase (EC 2.4.2.4); pyrimidine-nucleoside phosphorylase (EC 2.4.2.2). Genes: deoA (SAMN06265380_1019, A0A521AB06)
  thymidine + phosphate = 2-deoxy-alpha-D-ribose 1-phosphate + thymine [RHEA:16037]
